Pentose phosphate pathway in Brachyspira aalborgi PC2777IV
Subsystem of AGORA2 Brachyspira aalborgi PC2777IV, a genome-scale metabolic model of Brachyspira aalborgi PC2777IV, version 2.01. It holds 15 reactions and 15 genes.

1. Deoxyribokinase (DRBK), EC 2.7.1.15
   ATP + 2-deoxy-D-ribose => 2-deoxy-D-ribose 5-phosphate(2-) + ADP + proton  (cytosol)
   Genes: Brachyspira_aalborgi_PC2777IV__.RAST.CDS.711
   Rhea 30874; KEGG R02750; MetaNetX MNXR97781

2. 2-Deoxy-D-ribose-5-phosphate acetaldehyde-lyase (DRPAr), EC 4.1.2.4
   2-deoxy-D-ribose 5-phosphate(2-) <=> Acetaldehyde + Glyceraldehyde 3-phosphate  (cytosol)
   Genes: Brachyspira_aalborgi_PC2777IV__.RAST.CDS.2450
   MetaNetX MNXR50871

3. 2-dehydro-3-deoxy-D-gluconate-6-phosphate (EDA_R), EC 4.1.2.14
   2-Dehydro-3-deoxy-D-gluconate 6-phosphate <=> Glyceraldehyde 3-phosphate + Pyruvate  (cytosol)
   Genes: Brachyspira_aalborgi_PC2777IV__.RAST.CDS.361 and Brachyspira_aalborgi_PC2777IV__.RAST.CDS.361
   MetaNetX MNXR55318

4. Transaldolase (TALA), EC 2.2.1.2
   Glyceraldehyde 3-phosphate + Sedoheptulose 7-phosphate <=> D-Erythrose 4-phosphate + D-Fructose 6-phosphate  (cytosol)
   Genes: Brachyspira_aalborgi_PC2777IV__.RAST.CDS.1698
   KEGG R01827; MetaNetX MNXR104715

5. Sedoheptulose 1,7-bisphosphate D-glyceraldehyde-3-phosphate-lyase (FBA3), EC 4.1.2.13
   Sedoheptulose 1,7-bisphosphate <=> Dihydroxyacetone phosphate + D-Erythrose 4-phosphate  (cytosol)
   Genes: Brachyspira_aalborgi_PC2777IV__.RAST.CDS.2536
   MetaNetX MNXR2186

6. Transketolase (TKT2), EC 2.2.1.1
   D-Erythrose 4-phosphate + D-xylulose 5-phosphate(2-) <=> D-Fructose 6-phosphate + Glyceraldehyde 3-phosphate  (cytosol)
   Genes: (Brachyspira_aalborgi_PC2777IV__.RAST.CDS.2489 or Brachyspira_aalborgi_PC2777IV__.RAST.CDS.175) or (Brachyspira_aalborgi_PC2777IV__.RAST.CDS.174 or Brachyspira_aalborgi_PC2777IV__.RAST.CDS.2488)
   KEGG R01830; MetaNetX MNXR104869

7. Transketolase (TKT1), EC 2.2.1.1
   alpha-D-Ribose 5-phosphate + D-xylulose 5-phosphate(2-) <=> Glyceraldehyde 3-phosphate + Sedoheptulose 7-phosphate  (cytosol)
   Genes: (Brachyspira_aalborgi_PC2777IV__.RAST.CDS.2489 or Brachyspira_aalborgi_PC2777IV__.RAST.CDS.175) or (Brachyspira_aalborgi_PC2777IV__.RAST.CDS.174 or Brachyspira_aalborgi_PC2777IV__.RAST.CDS.2488)
   MetaNetX MNXR104868

8. ATPSedoheptulose 7-phosphate 1-phosphotransferase (PFK_3), EC 2.7.1.11
   ATP + Sedoheptulose 7-phosphate => ADP + proton + Sedoheptulose 1,7-bisphosphate  (cytosol)
   Genes: Brachyspira_aalborgi_PC2777IV__.RAST.CDS.2201
   MetaNetX MNXR4174

9. 2-Deoxy-D-Ribose 1-Phosphate 1, 5-Phosphomutase Ec:5.4.2.7 (r0570)
   2-Deoxy-D-ribose 1-phosphate <=> 2-deoxy-D-ribose 5-phosphate(2-)  (cytosol)
   Genes: Brachyspira_aalborgi_PC2777IV__.RAST.CDS.947
   MetaNetX MNXR4396

10. Phosphopentomutase (PPM), EC 5.4.2.-, 5.4.2.2, 5.4.2.7
   alpha-D-Ribose 1-phosphate <=> alpha-D-Ribose 5-phosphate  (cytosol)
   Genes: Brachyspira_aalborgi_PC2777IV__.RAST.CDS.947
   MetaNetX MNXR103115

11. Phosphoribosylpyrophosphate Synthetase (PRPPS), EC 2.7.6.1
   ATP + alpha-D-Ribose 5-phosphate <=> AMP + proton + 5-Phospho-alpha-D-ribose 1-diphosphate  (cytosol)
   Genes: Brachyspira_aalborgi_PC2777IV__.RAST.CDS.2381
   MetaNetX MNXR103215

12. Ribose-5-Phosphate Isomerase (RPI), EC 5.3.1.6
   alpha-D-Ribose 5-phosphate <=> D-ribulose 5-phosphate(2-)  (cytosol)
   Genes: Brachyspira_aalborgi_PC2777IV__.RAST.CDS.265
   MetaNetX MNXR104084

13. Ribulose 5-Phosphate 3-Epimerase (RPE), EC 5.1.3.1
   D-ribulose 5-phosphate(2-) <=> D-xylulose 5-phosphate(2-)  (cytosol)
   Genes: Brachyspira_aalborgi_PC2777IV__.RAST.CDS.2214
   KEGG R01529; MetaNetX MNXR104083

14. Ribokinase (RBK), EC 2.7.1.15
   ATP + D-ribose => ADP + proton + alpha-D-Ribose 5-phosphate  (cytosol)
   Genes: Brachyspira_aalborgi_PC2777IV__.RAST.CDS.711
   MetaNetX MNXR103431

15. D-Ribulokinase (RBK_D), EC 2.7.1.47
   ATP + D-ribulose => ADP + proton + D-ribulose 5-phosphate(2-)  (cytosol)
   Genes: Brachyspira_aalborgi_PC2777IV__.RAST.CDS.2527